L-isoleucine biosynthesis in Companilactobacillus nuruki

Class: Amino-acid biosynthesis. Proteins placed by automatic annotation (unreviewed entries).

Sub-pathway: L-isoleucine from 2-oxobutanoate
Step 4 of 4: branched-chain-amino-acid transaminase (EC 2.6.1.42). Genes: CBP76_04720 (A0A2N7AV79)
  L-leucine + 2-oxoglutarate = 4-methyl-2-oxopentanoate + L-glutamate [RHEA:18321]
  L-isoleucine + 2-oxoglutarate = (S)-3-methyl-2-oxopentanoate + L-glutamate [RHEA:24801]
  L-valine + 2-oxoglutarate = 3-methyl-2-oxobutanoate + L-glutamate [RHEA:24813]
